# beta-Alanine metabolism - Staphylococcus edaphicus
KEGG pathway seda00410
Organism: Staphylococcus edaphicus (Prokaryotes > Bacteria > Bacilli > Staphylococcus)
Genes are placed on KEGG's reference pathway by orthology. The organism may not use every step.
Class: Metabolism > Metabolism of other amino acids

Reactions
  beta-Alanine <=> 3-Oxopropanoate. beta-Alanine + 2-Oxoglutarate <=> 3-Oxopropanoate + L-Glutamate (R00908, EC 2.6.1.19). Catalysed by 4-aminobutyrate aminotransferase: MNY58_01940; 4-aminobutyrate aminotransferase / (S)-3-amino-2-methylpropionate transaminase / 5-aminovalerate transaminase: gabT (MNY58_01165).
  beta-Alanine => Pantothenate. ATP + (R)-Pantoate + beta-Alanine <=> AMP + Diphosphate + Pantothenate (R02473, EC 6.3.2.1). Catalysed by pantoate--beta-alanine ligase: panC (MNY58_00960).
  L-Aspartate => beta-Alanine. L-Aspartate <=> beta-Alanine + CO2 (R00489, EC 4.1.1.11). Catalysed by aspartate 1-decarboxylase: MNY58_05075.
  3-Aminopropanal => beta-Alanine. 3-Aminopropanal + NAD+ + H2O <=> beta-Alanine + NADH + H+ (R00904, EC 1.2.1.3). Catalysed by aldehyde dehydrogenase (NAD+): MNY58_04085.
  4-Aminobutyraldehyde => 4-Aminobutanoate. 4-Aminobutyraldehyde + NAD+ + H2O <=> 4-Aminobutanoate + NADH + H+ (R02549, EC 1.2.1.3). Catalysed by aldehyde dehydrogenase (NAD+): MNY58_04085.
